Organism: Prunus avium
Source: SweetcherryCyc enzyme list, placed on PMN pathways by enzyme name (computationally predicted pathway/genome database)

Reaction steps:
1. H+ + pyruvate => acetaldehyde + CO2 (EC 4.1.1.1)
   enzyme: pyruvate decarboxylase, encoded by PAV_SC0000037.1_G120.1.MK
2. acetaldehyde + NADH + H+ <=> ethanol + NAD+ (EC 1.1.1.1)
   enzyme: alcohol dehydrogenase, encoded by PAV_SC0000636.1_G510.1.MK, PAV_SC0006269.1_G020.1.BR, PAV_SC0000652.1_G840.1.MK, PAV_SC0007307.1_G010.1.BR, PAV_SC0007796.1_G020.1.MK, PAV_SC0000103.1_G1910.1.BR, PAV_SC0001751.1_G050.1.MK, PAV_SC0001751.1_G060.1.MK, PAV_SC0001963.1_G020.1.BR, PAV_SC0001963.1_G090.1.MK, PAV_SC0001963.1_G140.1.BR, PAV_SC0002327.1_G1030.1.MK, PAV_SC0002842.1_G170.1.MK, PAV_SC0002842.1_G180.1.MK, PAV_SC0002842.1_G220.1.MK, PAV_SC0002842.1_G230.1.MK, PAV_SC0002842.1_G280.1.MK, PAV_SC0003582.1_G020.1.MK

Genes (19): PAV_SC0000037.1_G120.1.MK, PAV_SC0000636.1_G510.1.MK, PAV_SC0006269.1_G020.1.BR, PAV_SC0000652.1_G840.1.MK, PAV_SC0007307.1_G010.1.BR, PAV_SC0007796.1_G020.1.MK, PAV_SC0000103.1_G1910.1.BR, PAV_SC0001751.1_G050.1.MK, PAV_SC0001751.1_G060.1.MK, PAV_SC0001963.1_G020.1.BR, PAV_SC0001963.1_G090.1.MK, PAV_SC0001963.1_G140.1.BR, PAV_SC0002327.1_G1030.1.MK, PAV_SC0002842.1_G170.1.MK, PAV_SC0002842.1_G180.1.MK, PAV_SC0002842.1_G220.1.MK, PAV_SC0002842.1_G230.1.MK, PAV_SC0002842.1_G280.1.MK, PAV_SC0003582.1_G020.1.MK

Pathway name: pyruvate fermentation to ethanol II

Identifier: PWY-5486
Synonyms: pyruvic acid fermentation to ethanol II
Pathway class: Pyruvate Fermentation to Ethanol
Linked pathways: pyruvate -> chitin deacetylation
Evidence in the reference record: computational

Summary (from the reference record of this pathway):
Plants need to be able to survive under low oxygen conditions, for example, during flooding. In order to be able to maintain glycolysis under these conditions, they need to regenerate NAD+ through fermentation. There is evidence for the presence of the two enzymes required for the conversion of pyruvate to ethanol via an acetaldehyde intermediate in Arabidopsis [PMID 12857811]. In general, this is a common natural pathway that is also used for the generation of alcoholic beverages and breads. The enzyme pyruvate decarboxylase (PDC) catalyzes the key step of this pathway. This enzyme is common in higher plants and fungi, but is rare in prokaryotes, and completely absent in animals[PMID 9655927]. The only prokaryotes in which PDC activity has been confirmed (as of 2007) are Zymomonas mobilis, Sarcina ventriculi, Clostridium botulinum, Acetobacter species and Erwinia amylovora. While the pathway in mostly known for its occurence in yeast, it is also common in higher plants upon conditions of oxygen deprivation caused by flooding (see sucrose degradation II (sucrose synthase)). General Background This pathway describes a fermentation of pyruvate to ethanol, a common natural pathway that is also used for the generation of alcoholic beverages and breads. The enzyme ENZRXN-12106 (PDC) catalyzes the key step of this pathway. This enzyme is common in higher plants and fungi, but is rare in prokaryotes, and completely absent in animals [PMID 9655927]. The only prokaryotes in which PDC activity has been confirmed (as of 2007) are Zymomonas mobilis, Clostridium ventriculi, Clostridium botulinum, Acetobacter species and Erwinia amylovora. While the pathway in mostly known for its occurence in yeast, it is also common in higher plants upon conditions of oxygen deprivation caused by flooding (see sucrose degradation II (sucrose synthase)).
